Lactobacillus_kitasatonis_MAG_01_testmultiplegenomes (TheMEMOLab/SalmonMicrobialGenomeAtlas_SMGA): Nucleotide interconversion
Organism: Lactobacillus kitasatonis
58 reactions and 41 genes.

- 2,3-cyclic UMP(1-) + H2O => 3-UMP(2-) + H+ in the cytosol. 2,3-Cyclic UMP 3-nucleotidohydrolase, encoded by Lactobacillus_kitasatonis_MAG_01__testmultiplegenomes.RAST.CDS.1705.
- 2,3-Cyclic CMP + H2O => 3-cmp + H+ in the cytosol. 2,3-Cyclic CMP 3-nucleotidohydrolase, encoded by Lactobacillus_kitasatonis_MAG_01__testmultiplegenomes.RAST.CDS.1705.
- 2,3-Cyclic AMP + H2O => 3-AMP(2-) + H+ in the cytosol. 2,3-Cyclic AMP 3-nucleotidohydrolase, encoded by Lactobacillus_kitasatonis_MAG_01__testmultiplegenomes.RAST.CDS.1705.
- 2,3-Cyclic GMP + H2O => 3-GMP + H+ in the cytosol. 2,3-Cyclic GMP 3-nucleotidohydrolase, encoded by Lactobacillus_kitasatonis_MAG_01__testmultiplegenomes.RAST.CDS.1705.
- Adenine + H2O + H+ => Hypoxanthine + Ammonium in the cytosol. adenine deaminase (EC 3.5.4.2), encoded by Lactobacillus_kitasatonis_MAG_01__testmultiplegenomes.RAST.CDS.1715 or Lactobacillus_kitasatonis_MAG_01__testmultiplegenomes.RAST.CDS.1162.
- AMP + ATP <=> 2 ADP in the cytosol. Adenylate Kinase (EC 2.7.4.3), encoded by Lactobacillus_kitasatonis_MAG_01__testmultiplegenomes.RAST.CDS.181.
- AMP + triphosphate(5-) <=> ADP + Diphosphate in the cytosol. adenylate kinase (Inorganic triphosphate) (EC 2.7.4.3), encoded by Lactobacillus_kitasatonis_MAG_01__testmultiplegenomes.RAST.CDS.181.
- ATP => 3,5-cyclic AMP(1-) + Diphosphate in the cytosol. Adenylate Cyclase (EC 4.6.1.1), encoded by Lactobacillus_kitasatonis_MAG_01__testmultiplegenomes.RAST.CDS.1035 or Lactobacillus_kitasatonis_MAG_01__testmultiplegenomes.RAST.CDS.2196.
- ADPribose + H2O => AMP + 2 H+ + alpha-D-Ribose 5-phosphate in the cytosol. ADPribose Diphosphatase (EC 3.6.1.13), encoded by Lactobacillus_kitasatonis_MAG_01__testmultiplegenomes.RAST.CDS.1395.
- H2O + adenosine 3,5-bismonophosphate(4-) => AMP + phosphate in the cytosol. 3, 5-Bisphosphate Nucleotidase (EC 3.1.3.7, 3.1.3.97), no gene assigned.
- ATP + Ammonium + UTP => ADP + CTP + 2 H+ + phosphate in the cytosol. CTP Synthase (NH3) (EC 6.3.4.2), encoded by Lactobacillus_kitasatonis_MAG_01__testmultiplegenomes.RAST.CDS.1848.
- CTP + Reduced thioredoxin => dCTP + H2O + Oxidized thioredoxin in the cytosol. ribonucleoside-triphosphate reductase (CTP) (EC 1.17.4.2), encoded by Lactobacillus_kitasatonis_MAG_01__testmultiplegenomes.RAST.CDS.356 or Lactobacillus_kitasatonis_MAG_01__testmultiplegenomes.RAST.CDS.923.
- Cytidine + H2O => cytosine + D-ribose in the cytosol. Cytidine hydrolase (EC 3.2.2.3, 3.2.2.8), encoded by Lactobacillus_kitasatonis_MAG_01__testmultiplegenomes.RAST.CDS.1294 or Lactobacillus_kitasatonis_MAG_01__testmultiplegenomes.RAST.CDS.1168.
- ATP + Cytidine => ADP + CMP + H+ in the cytosol. ATPcytidine 5-Phosphotransferase (EC 2.7.1.213, 2.7.1.48), encoded by Lactobacillus_kitasatonis_MAG_01__testmultiplegenomes.RAST.CDS.299.
- Cytidine + GTP => CMP + GDP + H+ in the cytosol. cytidine kinase (GTP) (EC 2.7.1.213, 2.7.1.48), encoded by Lactobacillus_kitasatonis_MAG_01__testmultiplegenomes.RAST.CDS.299.
- Cytidine + ITP(3-) => CMP + H+ + IDP(3-) in the cytosol. ITPcytidine 5-phosphotransferase, encoded by Lactobacillus_kitasatonis_MAG_01__testmultiplegenomes.RAST.CDS.299.
- Cytidine + UTP => CMP + H+ + UDP in the cytosol. UTPcytidine 5-phosphotransferase, encoded by Lactobacillus_kitasatonis_MAG_01__testmultiplegenomes.RAST.CDS.299.
- ATP + CMP <=> ADP + CDP in the cytosol. Cytidylate Kinase (CMP) (EC 2.7.4.14, 2.7.4.25), encoded by Lactobacillus_kitasatonis_MAG_01__testmultiplegenomes.RAST.CDS.518 or Lactobacillus_kitasatonis_MAG_01__testmultiplegenomes.RAST.CDS.1801.
- CDP + Reduced thioredoxin => dCDP + H2O + Oxidized thioredoxin in the cytosol. Ribonucleoside-Diphosphate Reductase (CDP) (EC 1.17.4.1), encoded by Lactobacillus_kitasatonis_MAG_01__testmultiplegenomes.RAST.CDS.69 and Lactobacillus_kitasatonis_MAG_01__testmultiplegenomes.RAST.CDS.68 and Lactobacillus_kitasatonis_MAG_01__testmultiplegenomes.RAST.CDS.70.
- ATP + dCMP <=> ADP + dCDP in the cytosol. Cytidylate Kinase (dCMP) (EC 2.7.4.13, 2.7.4.14, 2.7.4.25), encoded by Lactobacillus_kitasatonis_MAG_01__testmultiplegenomes.RAST.CDS.1801 or Lactobacillus_kitasatonis_MAG_01__testmultiplegenomes.RAST.CDS.518.
- ATP + Deoxyuridine => ADP + dUMP + H+ in the cytosol. Deoxyuridine Kinase (ATP:Deoxyuridine) (EC 2.7.1.145, 2.7.1.21), encoded by Lactobacillus_kitasatonis_MAG_01__testmultiplegenomes.RAST.CDS.1333.
- dUMP + 5,10-Methylenetetrahydrofolate => 7,8-Dihydrofolate + dTMP in the cytosol. Thymidylate Synthase (EC 2.1.1.45), encoded by Lactobacillus_kitasatonis_MAG_01__testmultiplegenomes.RAST.CDS.511.
- ATP + dTMP => ADP + dTDP in the cytosol. DTMP Kinase (EC 2.7.4.12, 2.7.4.13, 2.7.4.9), encoded by Lactobacillus_kitasatonis_MAG_01__testmultiplegenomes.RAST.CDS.768.
- ATP + dTDP <=> ADP + dTTP in the cytosol. Nucleoside-Diphosphate Kinase (ATP:dTDP) (EC 2.7.4.6), no gene assigned.
- ATP + dUMP <=> ADP + dUDP in the cytosol. ATP:dUMP Phosphotransferase, encoded by Lactobacillus_kitasatonis_MAG_01__testmultiplegenomes.RAST.CDS.768.
- H2O + Inosine => Hypoxanthine + D-ribose in the cytosol. Inosine hydrolase (EC 3.2.2.1, 3.2.2.2, 3.2.2.8), encoded by Lactobacillus_kitasatonis_MAG_01__testmultiplegenomes.RAST.CDS.1554 or (Lactobacillus_kitasatonis_MAG_01__testmultiplegenomes.RAST.CDS.1294 or Lactobacillus_kitasatonis_MAG_01__testmultiplegenomes.RAST.CDS.1168).
- AMP + H2O => Adenosine + phosphate in the cytosol. 5-Nucleotidase (AMP) (EC 3.1.3.5), encoded by Lactobacillus_kitasatonis_MAG_01__testmultiplegenomes.RAST.CDS.2184 or Lactobacillus_kitasatonis_MAG_01__testmultiplegenomes.RAST.CDS.2183.
- GTP + H2O => GDP + H+ + phosphate in the cytosol. nucleoside-triphosphatase (GTP) (EC 3.6.1.15, 3.6.1.5, 3.6.5.1), encoded by Lactobacillus_kitasatonis_MAG_01__testmultiplegenomes.RAST.CDS.1067.
- dITP(4-) + H2O => 2-deoxyinosine 5-phosphate(2-) + H+ + Diphosphate in the cytosol. Nucleoside Triphosphate Pyrophosphorylase (dITP) (EC 3.6.1.-, 3.6.1.66), encoded by Lactobacillus_kitasatonis_MAG_01__testmultiplegenomes.RAST.CDS.250.
- H2O + XTP => H+ + Diphosphate + Xanthosine 5-phosphate in the cytosol. Nucleoside Triphosphate Pyrophosphorylase (XTP) (EC 3.6.1.-, 3.6.1.66), encoded by Lactobacillus_kitasatonis_MAG_01__testmultiplegenomes.RAST.CDS.250.
- ATP + L-glutamine + H2O + Xanthosine 5-phosphate => AMP + L-glutamate + GMP + 2 H+ + Diphosphate in the cytosol. GMP Synthase (EC 6.3.5.2), encoded by Lactobacillus_kitasatonis_MAG_01__testmultiplegenomes.RAST.CDS.1859 or Lactobacillus_kitasatonis_MAG_01__testmultiplegenomes.RAST.CDS.1859.
- ATP + GMP <=> ADP + GDP in the cytosol. Guanylate Kinase (GMP:ATP) (EC 2.7.4.8), encoded by Lactobacillus_kitasatonis_MAG_01__testmultiplegenomes.RAST.CDS.542.
- dATP + GMP <=> dADP + GDP in the cytosol. guanylate kinase (GMPdATP) (EC 2.7.4.8), encoded by Lactobacillus_kitasatonis_MAG_01__testmultiplegenomes.RAST.CDS.542.
- ATP + dAMP(2-) <=> ADP + dADP in the cytosol. ATP:AMP Phosphotransferase Ec:2.7.4.11, encoded by Lactobacillus_kitasatonis_MAG_01__testmultiplegenomes.RAST.CDS.181.
- GMP + 2 H+ + NADPH => IMP + NADP+ + Ammonium in the cytosol. GMP Reductase (EC 1.7.1.7), encoded by Lactobacillus_kitasatonis_MAG_01__testmultiplegenomes.RAST.CDS.1355.
- L-aspartate + GTP + IMP => N6-(1,2-Dicarboxyethyl)-AMP + GDP + 2 H+ + phosphate in the cytosol. Adenylosuccinate Synthase (EC 6.3.4.4), encoded by Lactobacillus_kitasatonis_MAG_01__testmultiplegenomes.RAST.CDS.1354 or Lactobacillus_kitasatonis_MAG_01__testmultiplegenomes.RAST.CDS.1353 or Lactobacillus_kitasatonis_MAG_01__testmultiplegenomes.RAST.CDS.106.
- H2O + IMP + NAD+ => H+ + NADH + Xanthosine 5-phosphate in the cytosol. IMP Dehydrogenase (EC 1.1.1.205), encoded by Lactobacillus_kitasatonis_MAG_01__testmultiplegenomes.RAST.CDS.1543.
- H2O + Xanthosine 5-phosphate => phosphate + xanthosine in the cytosol. 5-Nucleotidase (XMP) (EC 3.1.3.5), encoded by (Lactobacillus_kitasatonis_MAG_01__testmultiplegenomes.RAST.CDS.2184 or Lactobacillus_kitasatonis_MAG_01__testmultiplegenomes.RAST.CDS.2183) or (Lactobacillus_kitasatonis_MAG_01__testmultiplegenomes.RAST.CDS.23 or Lactobacillus_kitasatonis_MAG_01__testmultiplegenomes.RAST.CDS.1199).
- H2O + xanthosine => D-ribose + Xanthine in the cytosol. Xanthosine hydrolase (EC 3.2.2.1), encoded by Lactobacillus_kitasatonis_MAG_01__testmultiplegenomes.RAST.CDS.1554 or (Lactobacillus_kitasatonis_MAG_01__testmultiplegenomes.RAST.CDS.1168 or Lactobacillus_kitasatonis_MAG_01__testmultiplegenomes.RAST.CDS.1294).
- GMP + H2O => Guanosine + phosphate in the cytosol. 5-Nucleotidase (GMP) (EC 3.1.3.5), encoded by (Lactobacillus_kitasatonis_MAG_01__testmultiplegenomes.RAST.CDS.2184 or Lactobacillus_kitasatonis_MAG_01__testmultiplegenomes.RAST.CDS.2183) or (Lactobacillus_kitasatonis_MAG_01__testmultiplegenomes.RAST.CDS.23 or Lactobacillus_kitasatonis_MAG_01__testmultiplegenomes.RAST.CDS.1199).
- Guanosine + H2O => Guanine + D-ribose in the cytosol. Guanosine ribohydrolase (EC 3.2.2.1, 3.2.2.8), encoded by Lactobacillus_kitasatonis_MAG_01__testmultiplegenomes.RAST.CDS.1554 or (Lactobacillus_kitasatonis_MAG_01__testmultiplegenomes.RAST.CDS.1294 or Lactobacillus_kitasatonis_MAG_01__testmultiplegenomes.RAST.CDS.1168).
- H2O + ITP(3-) => H+ + IMP + Diphosphate in the cytosol. Nucleoside Triphosphate Pyrophosphorylase (ITP) (EC 3.6.1.-, 3.6.1.8, 3.6.1.9), encoded by Lactobacillus_kitasatonis_MAG_01__testmultiplegenomes.RAST.CDS.250.
- H2O + Guanosine 3,5-bis(diphosphate) => GDP + Diphosphate in the cytosol. guanosine-3,5-bis(diphosphate) 3-diphosphatase (EC 3.1.7.2), encoded by Lactobacillus_kitasatonis_MAG_01__testmultiplegenomes.RAST.CDS.416.
- ADP + Reduced thioredoxin => dADP + H2O + Oxidized thioredoxin in the cytosol. Ribonucleoside-Diphosphate Reductase (ADP) (EC 1.17.4.1), encoded by Lactobacillus_kitasatonis_MAG_01__testmultiplegenomes.RAST.CDS.68 and Lactobacillus_kitasatonis_MAG_01__testmultiplegenomes.RAST.CDS.70 and Lactobacillus_kitasatonis_MAG_01__testmultiplegenomes.RAST.CDS.69.
- GDP + Reduced thioredoxin => dGDP + H2O + Oxidized thioredoxin in the cytosol. Ribonucleoside-Diphosphate Reductase (GDP) (EC 1.17.4.1), encoded by (Lactobacillus_kitasatonis_MAG_01__testmultiplegenomes.RAST.CDS.69 and Lactobacillus_kitasatonis_MAG_01__testmultiplegenomes.RAST.CDS.68 and Lactobacillus_kitasatonis_MAG_01__testmultiplegenomes.RAST.CDS.70) or Lactobacillus_kitasatonis_MAG_01__testmultiplegenomes.RAST.CDS.1935.
- ATP + dGMP <=> ADP + dGDP in the cytosol. Deoxyguanylate Kinase (dGMP:ATP) (EC 2.7.4.12, 2.7.4.13, 2.7.4.8), encoded by Lactobacillus_kitasatonis_MAG_01__testmultiplegenomes.RAST.CDS.542.
- Reduced thioredoxin + UDP => dUDP + H2O + Oxidized thioredoxin in the cytosol. Ribonucleoside-Diphosphate Reductase (UDP) (EC 1.17.4.1), encoded by Lactobacillus_kitasatonis_MAG_01__testmultiplegenomes.RAST.CDS.69 and Lactobacillus_kitasatonis_MAG_01__testmultiplegenomes.RAST.CDS.68 and Lactobacillus_kitasatonis_MAG_01__testmultiplegenomes.RAST.CDS.70.
- ATP + Reduced thioredoxin => dATP + H2O + Oxidized thioredoxin in the cytosol. ribonucleoside-triphosphate reductase (ATP) (EC 1.17.4.2), encoded by Lactobacillus_kitasatonis_MAG_01__testmultiplegenomes.RAST.CDS.923 or Lactobacillus_kitasatonis_MAG_01__testmultiplegenomes.RAST.CDS.356.
- GTP + Reduced thioredoxin => dGTP + H2O + Oxidized thioredoxin in the cytosol. ribonucleoside-triphosphate reductase (GTP) (EC 1.17.4.2), encoded by Lactobacillus_kitasatonis_MAG_01__testmultiplegenomes.RAST.CDS.923 or Lactobacillus_kitasatonis_MAG_01__testmultiplegenomes.RAST.CDS.356.
- Reduced thioredoxin + UTP => dUTP + H2O + Oxidized thioredoxin in the cytosol. ribonucleoside-triphosphate reductase (UTP) (EC 1.17.4.2), encoded by Lactobacillus_kitasatonis_MAG_01__testmultiplegenomes.RAST.CDS.356 or Lactobacillus_kitasatonis_MAG_01__testmultiplegenomes.RAST.CDS.923.
- ATP + Thymidine => ADP + dTMP + H+ in the cytosol. Thymidine Kinase (ATP:Thymidine) (EC 2.7.1.145, 2.7.1.21), encoded by Lactobacillus_kitasatonis_MAG_01__testmultiplegenomes.RAST.CDS.1333.
- ATP + UMP <=> ADP + UDP in the cytosol. UMP Kinase (EC 2.7.4.14, 2.7.4.22, 2.7.4.4), encoded by Lactobacillus_kitasatonis_MAG_01__testmultiplegenomes.RAST.CDS.1526.
- H2O + Uridine => D-ribose + uracil in the cytosol. Uridine hydrolase (EC 3.2.2.3), encoded by Lactobacillus_kitasatonis_MAG_01__testmultiplegenomes.RAST.CDS.1168 or Lactobacillus_kitasatonis_MAG_01__testmultiplegenomes.RAST.CDS.1294.
- 2-deoxyadenosine + H2O + H+ => Deoxyinosine + Ammonium in the cytosol. Deoxyadenosine Deaminase (EC 3.5.4.4), encoded by Lactobacillus_kitasatonis_MAG_01__testmultiplegenomes.RAST.CDS.723.
- ATP + 2-deoxyadenosine => ADP + dAMP(2-) + H+ in the cytosol. Deoxyadenosine Kinase (EC 2.7.1.145, 2.7.1.74, 2.7.1.76), encoded by (Lactobacillus_kitasatonis_MAG_01__testmultiplegenomes.RAST.CDS.1836 or Lactobacillus_kitasatonis_MAG_01__testmultiplegenomes.RAST.CDS.1837) and (Lactobacillus_kitasatonis_MAG_01__testmultiplegenomes.RAST.CDS.1836 or Lactobacillus_kitasatonis_MAG_01__testmultiplegenomes.RAST.CDS.1837).
- dAMP(2-) + H2O => 2-deoxyadenosine + phosphate in the cytosol. 5-Nucleotidase (dAMP) (EC 3.1.3.5, 3.1.3.89), encoded by (Lactobacillus_kitasatonis_MAG_01__testmultiplegenomes.RAST.CDS.2183 or Lactobacillus_kitasatonis_MAG_01__testmultiplegenomes.RAST.CDS.2184) or (Lactobacillus_kitasatonis_MAG_01__testmultiplegenomes.RAST.CDS.1199 or Lactobacillus_kitasatonis_MAG_01__testmultiplegenomes.RAST.CDS.23).
- dGMP + H2O => Deoxyguanosine + phosphate in the cytosol. 5-Nucleotidase (dGMP) (EC 3.1.3.5, 3.1.3.89), encoded by (Lactobacillus_kitasatonis_MAG_01__testmultiplegenomes.RAST.CDS.23 or Lactobacillus_kitasatonis_MAG_01__testmultiplegenomes.RAST.CDS.1199) or (Lactobacillus_kitasatonis_MAG_01__testmultiplegenomes.RAST.CDS.2184 or Lactobacillus_kitasatonis_MAG_01__testmultiplegenomes.RAST.CDS.2183).
- ATP + Deoxyguanosine => ADP + dGMP + H+ in the cytosol. ATP:Deoxyguanosine 5-Phosphotransferase, encoded by (Lactobacillus_kitasatonis_MAG_01__testmultiplegenomes.RAST.CDS.1837 or Lactobacillus_kitasatonis_MAG_01__testmultiplegenomes.RAST.CDS.1836) and (Lactobacillus_kitasatonis_MAG_01__testmultiplegenomes.RAST.CDS.1836 or Lactobacillus_kitasatonis_MAG_01__testmultiplegenomes.RAST.CDS.1837).

Genes: Lactobacillus_kitasatonis_MAG_01__testmultiplegenomes.RAST.CDS.1705, Lactobacillus_kitasatonis_MAG_01__testmultiplegenomes.RAST.CDS.1715, Lactobacillus_kitasatonis_MAG_01__testmultiplegenomes.RAST.CDS.1162, Lactobacillus_kitasatonis_MAG_01__testmultiplegenomes.RAST.CDS.181, Lactobacillus_kitasatonis_MAG_01__testmultiplegenomes.RAST.CDS.1035, Lactobacillus_kitasatonis_MAG_01__testmultiplegenomes.RAST.CDS.2196, Lactobacillus_kitasatonis_MAG_01__testmultiplegenomes.RAST.CDS.1395, Lactobacillus_kitasatonis_MAG_01__testmultiplegenomes.RAST.CDS.1354, Lactobacillus_kitasatonis_MAG_01__testmultiplegenomes.RAST.CDS.1353, Lactobacillus_kitasatonis_MAG_01__testmultiplegenomes.RAST.CDS.106, Lactobacillus_kitasatonis_MAG_01__testmultiplegenomes.RAST.CDS.1848, Lactobacillus_kitasatonis_MAG_01__testmultiplegenomes.RAST.CDS.1294, Lactobacillus_kitasatonis_MAG_01__testmultiplegenomes.RAST.CDS.1168, Lactobacillus_kitasatonis_MAG_01__testmultiplegenomes.RAST.CDS.299, Lactobacillus_kitasatonis_MAG_01__testmultiplegenomes.RAST.CDS.518, Lactobacillus_kitasatonis_MAG_01__testmultiplegenomes.RAST.CDS.1801, Lactobacillus_kitasatonis_MAG_01__testmultiplegenomes.RAST.CDS.723, Lactobacillus_kitasatonis_MAG_01__testmultiplegenomes.RAST.CDS.1836, Lactobacillus_kitasatonis_MAG_01__testmultiplegenomes.RAST.CDS.1837, Lactobacillus_kitasatonis_MAG_01__testmultiplegenomes.RAST.CDS.542, Lactobacillus_kitasatonis_MAG_01__testmultiplegenomes.RAST.CDS.768, Lactobacillus_kitasatonis_MAG_01__testmultiplegenomes.RAST.CDS.1333, Lactobacillus_kitasatonis_MAG_01__testmultiplegenomes.RAST.CDS.1355, Lactobacillus_kitasatonis_MAG_01__testmultiplegenomes.RAST.CDS.1859, Lactobacillus_kitasatonis_MAG_01__testmultiplegenomes.RAST.CDS.1554, Lactobacillus_kitasatonis_MAG_01__testmultiplegenomes.RAST.CDS.1543, Lactobacillus_kitasatonis_MAG_01__testmultiplegenomes.RAST.CDS.2184, Lactobacillus_kitasatonis_MAG_01__testmultiplegenomes.RAST.CDS.2183, Lactobacillus_kitasatonis_MAG_01__testmultiplegenomes.RAST.CDS.23, Lactobacillus_kitasatonis_MAG_01__testmultiplegenomes.RAST.CDS.1199, Lactobacillus_kitasatonis_MAG_01__testmultiplegenomes.RAST.CDS.1067, Lactobacillus_kitasatonis_MAG_01__testmultiplegenomes.RAST.CDS.250, Lactobacillus_kitasatonis_MAG_01__testmultiplegenomes.RAST.CDS.416, Lactobacillus_kitasatonis_MAG_01__testmultiplegenomes.RAST.CDS.68, Lactobacillus_kitasatonis_MAG_01__testmultiplegenomes.RAST.CDS.70, Lactobacillus_kitasatonis_MAG_01__testmultiplegenomes.RAST.CDS.69, Lactobacillus_kitasatonis_MAG_01__testmultiplegenomes.RAST.CDS.1935, Lactobacillus_kitasatonis_MAG_01__testmultiplegenomes.RAST.CDS.923, Lactobacillus_kitasatonis_MAG_01__testmultiplegenomes.RAST.CDS.356, Lactobacillus_kitasatonis_MAG_01__testmultiplegenomes.RAST.CDS.511, Lactobacillus_kitasatonis_MAG_01__testmultiplegenomes.RAST.CDS.1526